L-leucine biosynthesis in Micromonospora marina

Class: Amino-acid biosynthesis. Proteins placed by automatic annotation (unreviewed entries).

Sub-pathway: L-leucine from 3-methyl-2-oxobutanoate
Step 1 of 4: 2-isopropylmalate synthase (EC 2.3.3.13). Genes: leuA (GA0070215_11594, A0A1C4Z9W8)
  3-methyl-2-oxobutanoate + acetyl-CoA + H2O = (2S)-2-isopropylmalate + CoA + H(+) [RHEA:21524]
Step 2 of 4: 3-isopropylmalate dehydratase (EC 4.2.1.33). Genes: leuD (GA0070215_11283, A0A1C4YRX8), leuC (GA0070215_11284, A0A1C4YRY9)
  (2R,3S)-3-isopropylmalate = (2S)-2-isopropylmalate [RHEA:32287]
Step 4 of 4: branched-chain-amino-acid transaminase (EC 2.6.1.42). Genes: GA0070215_112106 (A0A1C4YRT5)
  L-leucine + 2-oxoglutarate = 4-methyl-2-oxopentanoate + L-glutamate [RHEA:18321]
  L-valine + 2-oxoglutarate = 3-methyl-2-oxobutanoate + L-glutamate [RHEA:24813]
  L-isoleucine + 2-oxoglutarate = (S)-3-methyl-2-oxopentanoate + L-glutamate [RHEA:24801]
